Propanoate metabolism - Parathermosynechococcus lividus
KEGG pathway slw00640
Organism: Parathermosynechococcus lividus (Prokaryotes > Bacteria > Cyanobacteriota > Parathermosynechococcus)
The steps and any description are KEGG's general ones. This genome's genes are matched to them by orthology.
Class: Metabolism > Carbohydrate metabolism

## Reactions
  Oxaloacetate + Propanoyl-CoA <=> 2-Methylcitrate. 2-Methylcitrate + CoA <=> Propanoyl-CoA + Oxaloacetate + H2O (R00931, EC 2.3.3.5). Catalysed by 2-methylcitrate synthase: BRW62_11435.
  (Z)-But-2-ene-1,2,3-tricarboxylate <=> (2S,3R)-3-Hydroxybutane-1,2,3-tricarboxylate. (2S,3R)-3-Hydroxybutane-1,2,3-tricarboxylate <=> (Z)-But-2-ene-1,2,3-tricarboxylate + H2O (R04425, EC 4.2.1.99). Catalysed by aconitate hydratase 2 / 2-methylisocitrate dehydratase: BRW62_01565.
  2-Oxobutanoate <=> Propanoyl-CoA. 2-Oxobutanoate + CoA <=> Propanoyl-CoA + Formate (R06987, EC 2.3.1.54). Catalysed by formate C-acetyltransferase: BRW62_04275.
  Enzyme N6-(dihydrolipoyl)lysine => Enzyme N6-(lipoyl)lysine. Enzyme N6-(dihydrolipoyl)lysine + NAD+ <=> Enzyme N6-(lipoyl)lysine + NADH + H+ (R07618, EC 1.8.1.4). Catalysed by dihydrolipoyl dehydrogenase: BRW62_07545.
  Propanoate <=> Propanoyl phosphate. ATP + Propanoate <=> ADP + Propanoyl phosphate (R01353, EC 2.7.2.1). Catalysed by acetate kinase: BRW62_06905.
  Acetyl-CoA => Malonyl-CoA. ATP + Acetyl-CoA + HCO3- <=> ADP + Orthophosphate + Malonyl-CoA (R00742, EC 6.4.1.2). Catalysed by acetyl-CoA carboxylase carboxyl transferase subunit alpha: BRW62_00120; acetyl-CoA carboxylase carboxyl transferase subunit beta: BRW62_02905; acetyl-CoA carboxylase biotin carboxyl carrier protein: BRW62_06805.
